Heme A biosynthesis in Maritalea myrionectae

Class: Porphyrin-containing compound metabolism. Proteins placed by automatic annotation (unreviewed entries).

Sub-pathway: heme A from heme O
Step 1 of 1: heme a synthase (EC 1.17.99.9). Genes: ctaA (MXMO3_02263, A0A2R4MFG2)
  Fe(II)-heme o + 2 A + H2O = Fe(II)-heme a + 2 AH2 [RHEA:63388]
